Glycolysis in Staphylothermus hellenicus DSM 12710

Class: Carbohydrate degradation. Proteins placed by automatic annotation (unreviewed entries).

Sub-pathway: D-glyceraldehyde 3-phosphate from glycerone phosphate
Step 1 of 1: triose-phosphate isomerase (EC 5.3.1.1). Genes: tpiA (Shell_1566, D7DA58)
  D-glyceraldehyde 3-phosphate = dihydroxyacetone phosphate [RHEA:18585]

Sub-pathway: pyruvate from D-glyceraldehyde 3-phosphate
Step 1 of 5: glyceraldehyde-3-phosphate dehydrogenase (phosphorylating) (EC 1.2.1.12); glyceraldehyde-3-phosphate dehydrogenase (NAD(P)(+)) (phosphorylating) (EC 1.2.1.59). Genes: gap (Shell_0576, D7DC06)
  D-glyceraldehyde 3-phosphate + phosphate + NAD(+) = (2R)-3-phospho-glyceroyl phosphate + NADH + H(+) [RHEA:10300]
  D-glyceraldehyde 3-phosphate + phosphate + NADP(+) = (2R)-3-phospho-glyceroyl phosphate + NADPH + H(+) [RHEA:10296]
Step 2 of 5: phosphoglycerate kinase (EC 2.7.2.3). Genes: pgk (Shell_0577, D7DC07)
  (2R)-3-phosphoglycerate + ATP = (2R)-3-phospho-glyceroyl phosphate + ADP [RHEA:14801]
Step 4 of 5: phosphopyruvate hydratase (EC 4.2.1.11). Genes: eno (Shell_1177, D7D931)
  (2R)-2-phosphoglycerate = phosphoenolpyruvate + H2O [RHEA:10164]
Step 5 of 5: pyruvate kinase (EC 2.7.1.40). Genes: Shell_1567 (D7DA59)
  pyruvate + ATP = phosphoenolpyruvate + ADP + H(+) [RHEA:18157]
